Other types of O-glycan biosynthesis - Dreissena polymorpha (zebra mussel)
KEGG pathway dpol00514
Organism: Dreissena polymorpha (zebra mussel) (Eukaryotes > Animals > other Protostomes > Mollusks)
Projected from a reference pathway through KEGG orthologs, so not all of it need apply to this organism.
Class: Metabolism > Glycan biosynthesis and metabolism

## Reactions
UDP-alpha-D-galactose + Procollagen 5-hydroxy-L-lysine <=> UDP + 5-(D-Galactosyloxy)-L-lysine-procollagen (R03380, EC 2.4.1.50). Catalysed by collagen beta-1,O-galactosyltransferase: 127838066; lysyl hydroxylase/galactosyltransferase/glucosyltransferase: 127832507.
UDP-glucose + 5-(D-Galactosyloxy)-L-lysine-procollagen <=> UDP + 1,2-D-Glucosyl-5-D-(galactosyloxy)-L-lysine-procollagen (R04491, EC 2.4.1.66). Catalysed by lysyl hydroxylase/galactosyltransferase/glucosyltransferase: 127832507.
UDP-N-acetyl-D-galactosamine + [Protein]-L-serine <=> UDP + Tn antigen (R05907, EC 2.4.1.41). Catalysed by polypeptide N-acetylgalactosaminyltransferase: 127862989, 127863182, 127863699, 127863815, 127881219, 127881356, 127846977, 127873062, 127873063, 127854466, 127854469, 127854470, 127854819, 127854872, 127854988, 127854990, 127835318, 127835983, 127836346, 127856466, 127856926, 127857904, 127876054, 127876425, 127878499, 127840825, 127879369, 127861991.
UDP-D-galactose + Tn antigen <=> UDP + Thomsen-Friedenreich antigen (R05908, EC 2.4.1.122). Catalysed by glycoprotein-N-acetylgalactosamine 3-beta-galactosyltransferase: 127831193, 127881389, 127845472, 127854820, 127854876, 127855949, 127855950, 127857772, 127858982, 127839237, 127841595, 127842689, 127842690.
Dolichyl phosphate D-mannose + [Protein]-L-serine <=> Dolichyl phosphate + G13027 (R07620, EC 2.4.1.109). Catalysed by dolichyl-phosphate-mannose-protein mannosyltransferase: 127875294, 127838537.
UDP-D-xylose + G13051 <=> UDP + G03532 (R09290, EC 2.4.2.42). Catalysed by UDP-D-xylose:beta-D-glucoside alpha-1,3-D-xylosyltransferase: 127837807.
GDP-L-fucose + [Protein]-L-serine <=> GDP + G13052 (R09295, EC 2.4.1.221). Catalysed by peptide-O-fucosyltransferase: 127873907, 127842360, 127862369.
UDP-N-acetyl-D-glucosamine + G13052 <=> UDP + G13053 (R09296, EC 2.4.1.222). Catalysed by fringe: 127868751.
UDP-D-galactose + G13053 <=> UDP + G13054 (R09299, EC 2.4.1.-). Catalysed by beta-1,4-galactosyltransferase 1: 127864768; beta-1,4-galactosyltransferase 3: 127864769, 127850430, 127853978, 127878707.
UDP-N-acetyl-D-glucosamine + [Protein]-L-serine <=> UDP + G12573 (R09304, EC 2.4.1.255). Catalysed by protein O-GlcNAc transferase: 127879560, 127879562; EGF domain-specific O-GlcNAc transferase: 127857686.
UDP-D-glucose + [Protein]-L-serine <=> UDP + G13051 (R09315, EC 2.4.1.376). Catalysed by EGF-domain serine glucosyl/xylosyltransferase: 127880915.
UDP-D-glucose + G13052 <=> UDP + G10981 (R09316, EC 2.4.1.-). Catalysed by UDP-glucose:O-linked fucose beta-1,3-glucosyltransferase: 127839154.
UDP-D-xylose + G03532 <=> UDP + G10913 (R12637, EC 2.4.2.62). Catalysed by xylosyl alpha-1,3-xylosyltransferase: 127841067, 127841694, 127842085.
